Taurine biosynthesis in Sterrhoptilus dennistouni

Class: Organosulfur biosynthesis. Proteins placed by automatic annotation (unreviewed entries).

Sub-pathway: hypotaurine from L-cysteine
Step 1 of 2: cysteine dioxygenase (EC 1.13.11.20). Genes: Cdo1 (STEDEN_R07251, A0A7K9RTC0)
  L-cysteine + O2 = 3-sulfino-L-alanine + H(+) [RHEA:20441]
